Organism: Lonicera japonica
Source: MapMan bin assignment (PLAZA 5.0)

SNF1-related SnRK1 complex (13):
Lj1A1082T64 Lj1A796T38 Lj2A257T61 Lj2A936G15 Lj2C257T7 Lj3A1041T82 Lj4A114T78 Lj5A107G96 Lj5A504G36 Lj5A85T110 Lj5A98T57 Lj6A672G26 Lju41C9T1

SNF1-related (7):
Lj5C254T19 Lj9C361T6 Lj4C97G9 Lj4C138T20 Lj9C303T10 Lj8C278G8 Lj4C816G11

SNF1-related (24):
Lj1P122T14, Lj2P1098T71, Lj4C83T5, Lj1C1169T16, Lj2A1098T92, Lj2C61T0, Lj9A689G41, Lj7A457T40, Lj9A493T66, Lj7P731T7, Lj2A937T30, Lj1C1189T14, Lj7C495T10, Lj6A653T75, Lj2C62G6, Lj2P302T28, Lj9A715T27, Lj7A422T36, Lj2C322T7, Lj1P122T42, Lj1P965T18, Lj2P303T18, Lj3P942T34, Lj6C701T9

Subgroup 4 (27):
Lj4A17T59, Lj1C1061G3, Lj1A278T69, Lj2A622T65, Lj4A218G43, Lj1A1230T59, Lj2A253T52, Lj1A1058T59, Lj4A820G40, Lj3A952T81, Lj2A269T55, Lj5C171T25, Lj1A328T31, Lj1A329T70, Lj2A421G41, Lj2A74G73, Lj9A408T80, Lj1C872T7, Lj2C175T6, Lj4C502G13, Lj3C922T18, Lj1A329T68, Lj4C497G7, Lj1C329T2, Lj3C920T4,
Lj5A117T109, Lju124A37T57

Subgroup 5 (6):
Lj9A603T44, Lj7A495G54, Lj4A139G83, Lj1C1089G4, Lj5A207T76, Lj3A897T90

Subgroup 6 (4):
Lj5A232T97, Lj2A197G62, Lj1C990G2, Lj4A92G68

PEP carboxylase (2):
Lj6P619T61, Lj2C40G8

Subgroup 8 (1):
Lj9C661T5

Subgroup 9 (2):
Lj1C190G12, Lj2A1030G59

MapMan bin: Protein modification > phosphorylation > CAMK protein kinase superfamily
Identifier: 18.4.5
Parent bin: Protein modification > phosphorylation
Child terms with annotated genes: Protein modification > phosphorylation > CAMK protein kinase superfamily > SNF1-related SnRK1 kinase complex (13); Protein modification > phosphorylation > CAMK protein kinase superfamily > SNF1-related protein kinase (SnRK2) (7); Protein modification > phosphorylation > CAMK protein kinase superfamily > SNF1-related protein kinase (SnRK3) (24); Protein modification > phosphorylation > CAMK protein kinase superfamily > protein kinase (CDPK) (27); Protein modification > phosphorylation > CAMK protein kinase superfamily > protein kinase (CRK) (6); Protein modification > phosphorylation > CAMK protein kinase superfamily > protein kinase (PEPRK) (4); Protein modification > phosphorylation > CAMK protein kinase superfamily > PEP carboxylase kinase (PPCK) (2); Protein modification > phosphorylation > CAMK protein kinase superfamily > protein kinase (CCaMK) (1); Protein modification > phosphorylation > CAMK protein kinase superfamily > protein kinase (GRIK) (2)
